Organism: Izhakiella australiensis. Proteins placed by automatic annotation (unreviewed entries).

Member: 3-deoxy-manno-octulosonate-8-phosphatase (EC 3.1.3.45). Genes: BTJ39_14855 (A0A1S8YJM5)
  3-deoxy-alpha-D-manno-2-octulosonate-8-phosphate + H2O = 3-deoxy-alpha-D-manno-oct-2-ulosonate + phosphate [RHEA:11500]
Member: 3-deoxy-8-phosphooctulonate synthase (EC 2.5.1.55). Genes: kdsA (BTJ39_04860, A0A1S8YR62)
  D-arabinose 5-phosphate + phosphoenolpyruvate + H2O = 3-deoxy-alpha-D-manno-2-octulosonate-8-phosphate + phosphate [RHEA:14053]
Member: UDP-4-amino-4-deoxy-L-arabinose formyltransferase (EC 2.1.2.13); UDP-glucuronic acid oxidase (UDP-4-keto-hexauronic acid decarboxylating) (EC 1.1.1.305). Genes: arnA (BTJ39_09575, A0A1S8YN15)
  UDP-4-amino-4-deoxy-beta-L-arabinose + (6R)-10-formyltetrahydrofolate = UDP-4-deoxy-4-formamido-beta-L-arabinose + (6S)-5,6,7,8-tetrahydrofolate + H(+) [RHEA:24706]
  UDP-alpha-D-glucuronate + NAD(+) = UDP-beta-L-threo-pentopyranos-4-ulose + CO2 + NADH [RHEA:24702]
Member: UDP-4-amino-4-deoxy-L-arabinose aminotransferase (EC 2.6.1.87). Genes: arnB (BTJ39_09585, A0A1S8YMI9)
  UDP-4-amino-4-deoxy-beta-L-arabinose + 2-oxoglutarate = UDP-beta-L-threo-pentopyranos-4-ulose + L-glutamate [RHEA:24710]
Member: undecaprenyl-phosphate 4-deoxy-4-formamido-L-arabinose transferase (EC 2.4.2.53). Genes: arnC (BTJ39_09580, A0A1S8YMV8)
  UDP-4-deoxy-4-formamido-beta-L-arabinose + di-trans,octa-cis-undecaprenyl phosphate = 4-deoxy-4-formamido-alpha-L-arabinopyranosyl di-trans,octa-cis-undecaprenyl phosphate + UDP [RHEA:27722]
Member: 4-deoxy-4-formamido-L-arabinose-phosphoundecaprenol deformylase (EC 3.5.1.n3). Genes: arnD (BTJ39_09570, A0A1S8YMQ6)
  4-deoxy-4-formamido-alpha-L-arabinopyranosyl di-trans,octa-cis-undecaprenyl phosphate + H2O = 4-amino-4-deoxy-alpha-L-arabinopyranosyl di-trans,octa-cis-undecaprenyl phosphate + formate [RHEA:27734]
Member: Kdo2-lipid IVA acyltransferase (EC 2.3.1.241). Genes: lpxL (BTJ39_06420, A0A1S8YQA6)
  an alpha-Kdo-(2->4)-alpha-Kdo-(2->6)-lipid IVA + a fatty acyl-[ACP] = an alpha-Kdo-(2->4)-alpha-Kdo-(2->6)-(acyl)-lipid IVA + holo-[ACP] [RHEA:69396]
Member: acyl-Kdo2-lipid IVA acyltransferase (EC 2.3.1.243). Genes: lpxM (BTJ39_09045, A0A1S8YNU3)
  an alpha-Kdo-(2->4)-alpha-Kdo-(2->6)-(acyl)-lipid IVA + a fatty acyl-[ACP] = an alpha-Kdo-(2->4)-alpha-Kdo-(2->6)-lipid A + holo-[ACP] [RHEA:69400]
Member: Kdo2-lipid IVA palmitoleoyltransferase (EC 2.3.1.242). Genes: lpxP (BTJ39_09270, A0A1S8YNC9)
  an alpha-Kdo-(2->4)-alpha-Kdo-(2->6)-lipid IVA + a fatty acyl-[ACP] = an acyl-alpha-Kdo-(2->4)-alpha-Kdo-(2->6)-lipid IVA + holo-[ACP] [RHEA:74287]
Member: Kdo2-lipid A phosphotransferase (EC 2.7.4.29). Genes: lpxT (BTJ39_20930, A0A1S8YE64)
  an alpha-Kdo-(2->4)-alpha-Kdo-(2->6)-lipid A + di-trans,octa-cis-undecaprenyl diphosphate = an alpha-D-Kdo-(2->4)-alpha-D-Kdo-(2->6)-lipid A 1-diphosphate + di-trans,octa-cis-undecaprenyl phosphate [RHEA:74291]
Other members. Genes: arnF (BTJ39_09555, A0A1S8YMH6), arnE (BTJ39_09560, A0A1S8YNB2)

Pathway: lipopolysaccharide biosynthesis (bacterial outer membrane biogenesis) in Izhakiella australiensis.
